IMP biosynthesis via salvage pathway in Promineifilum breve (SeqCode)

Class: Purine metabolism. Proteins placed by automatic annotation (unreviewed entries).

Sub-pathway: IMP from hypoxanthine
Step 1 of 1: hypoxanthine phosphoribosyltransferase (EC 2.4.2.8). Genes: hpt (CFX0092_A2789, A0A170PI69)
  IMP + diphosphate = hypoxanthine + 5-phospho-alpha-D-ribose 1-diphosphate [RHEA:17973]
  GMP + diphosphate = guanine + 5-phospho-alpha-D-ribose 1-diphosphate [RHEA:25424]
Step 1 of 1: hypoxanthine phosphoribosyltransferase (EC 2.4.2.8). Genes: hpt (CFX0092_A0488, A0A160T017), hpt (CFX0092_A3384, A0A160T5Y9)
  GMP + diphosphate = guanine + 5-phospho-alpha-D-ribose 1-diphosphate [RHEA:25424]
  IMP + diphosphate = hypoxanthine + 5-phospho-alpha-D-ribose 1-diphosphate [RHEA:17973]
